Fe-Mo cofactor biosynthesis in Ectothiorhodospira marina

Class: Cofactor biosynthesis. Proteins placed by automatic annotation (unreviewed entries).

Other members. Genes: SAMN05444515_101359 (A0A1H7FWU8), SAMN05444515_101360 (A0A1H7FYH6), SAMN05444515_11080 (A0A1H7MYG5)
